Polypeptide chain elongation in Capitella teleta

Class: Protein biosynthesis. Proteins placed by automatic annotation (unreviewed entries).

Other members. Genes: CapteG228369 (R7VLC3)
